Organism: Mus musculus (translated from human by orthology)
Evidence: text mining, prediction, high-throughput screens or automatic expansion of pathway diagrams; not curated as such by hand

Text-mined or predicted regulation:
Transcription factors without a cited paper, each regulates transcription of [this gene product]: Cebpa, E2f1, E2f4, Ets1, Fos, Foxa1, Foxp1, Stat1 [PAZAR, DoRothEA confidence D]; Cebpz, Thap11 [ReMap, DoRothEA confidence D]; Ctcf [ENCODE-proximal, PAZAR, DoRothEA confidence D]; Ep300 [ENCODE-distal]; Esr1 [JASPAR, PAZAR, DoRothEA confidence C]; Irf3 [ARACNe-GTEx, ReMap, DoRothEA confidence C]; Rad21, Six5 [ENCODE-proximal]

Target: Rpl18a
Identifier: P62717
Protein name: Large ribosomal subunit protein eL20